Pathway: Metabolism of xenobiotics by cytochrome P450 - Macaca nemestrina (pig-tailed macaque)
KEGG pathway mni00980
Organism: Macaca nemestrina (pig-tailed macaque) (Eukaryotes > Animals > Mammals > Primates)
Genes are placed on KEGG's reference pathway by orthology. The organism may not use every step.
Class: Metabolism > Xenobiotics biodegradation and metabolism

[Reactions]
* Naphthalene => (1S,2R)-Naphthalene 1,2-oxide + (1R,2S)-Naphthalene 1,2-oxide. Naphthalene + NADPH + Oxygen + H+ <=> (1R,2S)-Naphthalene 1,2-oxide + NADP+ + H2O (R07000, EC 1.14.14.1, 1.14.14.-). Catalysed by cytochrome P450 family 1 subfamily A1: CYP1A1 (105490958); cytochrome P450 family 1 subfamily A2: CYP1A2 (105490960); cytochrome P450 family 2 subfamily E1: CYP2E1 (105471354); cytochrome P450 family 2 subfamily F: CYP2F1 (105495317); cytochrome P450 family 2 subfamily S1: CYP2S1 (105495305); cytochrome P450 family 3 subfamily A4: CYP3A4 (105497389); cytochrome P450 family 2 subfamily B6: CYP2B6 (105495315).
* (1R,2S)-Naphthalene 1,2-oxide => (1R)-Hydroxy-(2R)-glutathionyl-1,2-dihydronaphthalene. (1R,2S)-Naphthalene 1,2-oxide + Glutathione <=> (1R)-Hydroxy-(2R)-glutathionyl-1,2-dihydronaphthalene (R07002, EC 2.5.1.18). Catalysed by glutathione S-transferase: GSTO2 (105478308), GSTO1 (105478309), GSTM3 (105479264), GSTM5 (105479265), GSTM4 (105479266), GSTM2 (105479268), MGST1 (105481596), GSTA4 (105490851), 105490853, 105490855, 105490856, 105490857, 105490936, MGST3 (105492962), MGST2 (105493275), 105497402, GSTT2B (105497404), 105497405, 105497406; prostaglandin-H2 D-isomerase / glutathione transferase: HPGDS (105479614); glutathione S-transferase kappa 1: GSTK1 (105471184); glutathione S-transferase P: GSTP1 (105469690).
* (1R,2S)-Naphthalene 1,2-oxide => 1,2-Dihydronaphthalene-1,2-diol. (1R,2S)-Naphthalene 1,2-oxide + H2O <=> 1,2-Dihydronaphthalene-1,2-diol (R07013, EC 3.3.2.9). Catalysed by microsomal epoxide hydrolase: EPHX1 (105478502).
* 1,2-Dihydronaphthalene-1,2-diol => Naphthalene-1,2-diol. 1,2-Dihydronaphthalene-1,2-diol + NADP+ <=> Naphthalene-1,2-diol + NADPH + H+ (R07015, EC 1.3.1.20). Catalysed by dihydrodiol dehydrogenase / D-xylose 1-dehydrogenase (NADP): DHDH (105478694); 20alpha/3alpha-hydroxysteroid dehydrogenase / dihydrodiol dehydrogenase: 105490781, 105490782.
* (1S,2R)-Naphthalene 1,2-oxide => (1R)-Glutathionyl-(2R)-hydroxy-1,2-dihydronaphthalene. (1S,2R)-Naphthalene 1,2-oxide + Glutathione <=> (1R)-Glutathionyl-(2R)-hydroxy-1,2-dihydronaphthalene (R07003, EC 2.5.1.18). Catalysed by glutathione S-transferase: GSTO2, GSTO1, GSTM3, GSTM5, GSTM4, GSTM2, MGST1, GSTA4, 105490853, 105490855, 105490856, 105490857, 105490936, MGST3, MGST2, 105497402, GSTT2B, 105497405, 105497406; prostaglandin-H2 D-isomerase / glutathione transferase: HPGDS; glutathione S-transferase kappa 1: GSTK1; glutathione S-transferase P: GSTP1.
* (1S,2R)-Naphthalene 1,2-oxide => (1S)-Hydroxy-(2S)-glutathionyl-1,2-dihydronaphthalene. (1S,2R)-Naphthalene 1,2-oxide + Glutathione <=> (1S)-Hydroxy-(2S)-glutathionyl-1,2-dihydronaphthalene (R07004, EC 2.5.1.18). Catalysed by glutathione S-transferase: GSTO2, GSTO1, GSTM3, GSTM5, GSTM4, GSTM2, MGST1, GSTA4, 105490853, 105490855, 105490856, 105490857, 105490936, MGST3, MGST2, 105497402, GSTT2B, 105497405, 105497406; prostaglandin-H2 D-isomerase / glutathione transferase: HPGDS; glutathione S-transferase kappa 1: GSTK1; glutathione S-transferase P: GSTP1.
* (1S,2R)-Naphthalene 1,2-oxide => 1,2-Dihydronaphthalene-1,2-diol. (1S,2R)-Naphthalene 1,2-oxide + H2O <=> 1,2-Dihydronaphthalene-1,2-diol (R07014, EC 3.3.2.9). Catalysed by microsomal epoxide hydrolase: EPHX1.
* Naphthalene => (1S,2R)-Naphthalene 1,2-oxide + (1R,2S)-Naphthalene 1,2-oxide. Naphthalene + NADPH + Oxygen + H+ <=> (1S,2R)-Naphthalene 1,2-oxide + NADP+ + H2O (R07001, EC 1.14.14.1, 1.14.14.-). Catalysed by cytochrome P450 family 1 subfamily A1: CYP1A1; cytochrome P450 family 1 subfamily A2: CYP1A2; cytochrome P450 family 2 subfamily E1: CYP2E1; cytochrome P450 family 2 subfamily F: CYP2F1; cytochrome P450 family 2 subfamily S1: CYP2S1; cytochrome P450 family 3 subfamily A4: CYP3A4.
* 1-Nitronaphthalene => 1-Nitronaphthalene-5,6-oxide + 1-Nitronaphthalene-7,8-oxide. 1-Nitronaphthalene + NADPH + Oxygen + H+ <=> 1-Nitronaphthalene-7,8-oxide + NADP+ + H2O (R07021, EC 1.14.14.1, 1.14.14.-). Catalysed by cytochrome P450 family 1 subfamily A1: CYP1A1; cytochrome P450 family 1 subfamily A2: CYP1A2; cytochrome P450 family 2 subfamily E1: CYP2E1.
* 1-Nitronaphthalene-7,8-oxide => 1-Nitro-7-hydroxy-8-glutathionyl-7,8-dihydronaphthalene. 1-Nitronaphthalene-7,8-oxide + Glutathione <=> 1-Nitro-7-hydroxy-8-glutathionyl-7,8-dihydronaphthalene (R07023, EC 2.5.1.18). Catalysed by glutathione S-transferase: GSTO2, GSTO1, GSTM3, GSTM5, GSTM4, GSTM2, MGST1, GSTA4, 105490853, 105490855, 105490856, 105490857, 105490936, MGST3, MGST2, 105497402, GSTT2B, 105497405, 105497406; prostaglandin-H2 D-isomerase / glutathione transferase: HPGDS; glutathione S-transferase kappa 1: GSTK1; glutathione S-transferase P: GSTP1.
* 1-Nitronaphthalene-7,8-oxide => 1-Nitro-7-glutathionyl-8-hydroxy-7,8-dihydronaphthalene. 1-Nitronaphthalene-7,8-oxide + Glutathione <=> 1-Nitro-7-glutathionyl-8-hydroxy-7,8-dihydronaphthalene (R07024, EC 2.5.1.18). Catalysed by glutathione S-transferase: GSTO2, GSTO1, GSTM3, GSTM5, GSTM4, GSTM2, MGST1, GSTA4, 105490853, 105490855, 105490856, 105490857, 105490936, MGST3, MGST2, 105497402, GSTT2B, 105497405, 105497406; prostaglandin-H2 D-isomerase / glutathione transferase: HPGDS; glutathione S-transferase kappa 1: GSTK1; glutathione S-transferase P: GSTP1.
* 1-Nitronaphthalene-5,6-oxide => 1-Nitro-5-hydroxy-6-glutathionyl-5,6-dihydronaphthalene. 1-Nitronaphthalene-5,6-oxide + Glutathione <=> 1-Nitro-5-hydroxy-6-glutathionyl-5,6-dihydronaphthalene (R07025, EC 2.5.1.18). Catalysed by glutathione S-transferase: GSTO2, GSTO1, GSTM3, GSTM5, GSTM4, GSTM2, MGST1, GSTA4, 105490853, 105490855, 105490856, 105490857, 105490936, MGST3, MGST2, 105497402, GSTT2B, 105497405, 105497406; prostaglandin-H2 D-isomerase / glutathione transferase: HPGDS; glutathione S-transferase kappa 1: GSTK1; glutathione S-transferase P: GSTP1.
* 1-Nitronaphthalene-5,6-oxide => 1-Nitro-5-glutathionyl-6-hydroxy-5,6-dihydronaphthalene. 1-Nitronaphthalene-5,6-oxide + Glutathione <=> 1-Nitro-5-glutathionyl-6-hydroxy-5,6-dihydronaphthalene (R07026, EC 2.5.1.18). Catalysed by glutathione S-transferase: GSTO2, GSTO1, GSTM3, GSTM5, GSTM4, GSTM2, MGST1, GSTA4, 105490853, 105490855, 105490856, 105490857, 105490936, MGST3, MGST2, 105497402, GSTT2B, 105497405, 105497406; prostaglandin-H2 D-isomerase / glutathione transferase: HPGDS; glutathione S-transferase kappa 1: GSTK1; glutathione S-transferase P: GSTP1.
* 1-Nitronaphthalene-5,6-oxide => 1-Nitro-5,6-dihydroxy-dihydronaphthalene. 1-Nitronaphthalene-5,6-oxide + H2O <=> 1-Nitro-5,6-dihydroxy-dihydronaphthalene (R07027, EC 3.3.2.9). Catalysed by microsomal epoxide hydrolase: EPHX1.
* 1-Nitronaphthalene => 1-Nitronaphthalene-5,6-oxide + 1-Nitronaphthalene-7,8-oxide. 1-Nitronaphthalene + NADPH + Oxygen + H+ <=> 1-Nitronaphthalene-5,6-oxide + NADP+ + H2O (R07022, EC 1.14.14.1, 1.14.14.-). Catalysed by cytochrome P450 family 1 subfamily A1: CYP1A1; cytochrome P450 family 1 subfamily A2: CYP1A2; cytochrome P450 family 2 subfamily E1: CYP2E1.
* Bromobenzene => Bromobenzene-3,4-oxide. Bromobenzene + NADPH + Oxygen + H+ <=> Bromobenzene-3,4-oxide + NADP+ + H2O (R07066, EC 1.14.14.-). Catalysed by cytochrome P450 family 2 subfamily E1: CYP2E1.
* Bromobenzene-3,4-oxide => 3,4-Dihydro-3-hydroxy-4-S-glutathionyl bromobenzene. Bromobenzene-3,4-oxide + Glutathione <=> 3,4-Dihydro-3-hydroxy-4-S-glutathionyl bromobenzene (R07069, EC 2.5.1.18). Catalysed by glutathione S-transferase: GSTO2, GSTO1, GSTM3, GSTM5, GSTM4, GSTM2, MGST1, GSTA4, 105490853, 105490855, 105490856, 105490857, 105490936, MGST3, MGST2, 105497402, GSTT2B, 105497405, 105497406; prostaglandin-H2 D-isomerase / glutathione transferase: HPGDS; glutathione S-transferase kappa 1: GSTK1; glutathione S-transferase P: GSTP1.
* Bromobenzene-3,4-oxide => Bromobenzene-3,4-dihydrodiol. Bromobenzene-3,4-oxide + H2O <=> Bromobenzene-3,4-dihydrodiol (R07071, EC 3.3.2.9). Catalysed by microsomal epoxide hydrolase: EPHX1.
* 4-Bromophenol => 4-Bromophenol-2,3-epoxide. 4-Bromophenol + NADPH + Oxygen + H+ <=> 4-Bromophenol-2,3-epoxide + NADP+ + H2O (R07075, EC 1.14.14.-). Catalysed by cytochrome P450 family 2 subfamily E1: CYP2E1.
* Bromobenzene => Bromobenzene-2,3-oxide. Bromobenzene + NADPH + Oxygen + H+ <=> Bromobenzene-2,3-oxide + NADP+ + H2O (R07068, EC 1.14.14.-). Catalysed by cytochrome P450 family 2 subfamily E1: CYP2E1.
* Bromobenzene-2,3-oxide => 2,3-Dihydro-2-S-glutathionyl-3-hydroxy bromobenzene. Bromobenzene-2,3-oxide + Glutathione <=> 2,3-Dihydro-2-S-glutathionyl-3-hydroxy bromobenzene (R07070, EC 2.5.1.18). Catalysed by glutathione S-transferase: GSTO2, GSTO1, GSTM3, GSTM5, GSTM4, GSTM2, MGST1, GSTA4, 105490853, 105490855, 105490856, 105490857, 105490936, MGST3, MGST2, 105497402, GSTT2B, 105497405, 105497406; prostaglandin-H2 D-isomerase / glutathione transferase: HPGDS; glutathione S-transferase kappa 1: GSTK1; glutathione S-transferase P: GSTP1.
* Bromobenzene-2,3-oxide => Bromobenzene-2,3-dihydrodiol. Bromobenzene-2,3-oxide + H2O <=> Bromobenzene-2,3-dihydrodiol (R07072, EC 3.3.2.9). Catalysed by microsomal epoxide hydrolase: EPHX1.
* Benzo[a]pyrene => Benzo[a]pyrene-4,5-oxide + Benzo[a]pyrene-9,10-oxide + Benzo[a]pyrene-7,8-oxide. Benzo[a]pyrene + NADPH + Oxygen + H+ <=> Benzo[a]pyrene-9,10-oxide + NADP+ + H2O (R07079, EC 1.14.14.1, 1.14.14.-). Catalysed by cytochrome P450 family 1 subfamily A1: CYP1A1; cytochrome P450 family 1 subfamily B1: CYP1B1 (105464862); cytochrome P450 family 3 subfamily A4: CYP3A4; cytochrome P450 family 2 subfamily C9: CYP2C9 (105479916), CYP2C19 (105479949).
* Benzo[a]pyrene-7,8-oxide => Benzo[a]pyrene-7,8-dihydrodiol. Benzo[a]pyrene-7,8-oxide + H2O <=> Benzo[a]pyrene-7,8-dihydrodiol (R07082, EC 3.3.2.9). Catalysed by microsomal epoxide hydrolase: EPHX1.
* Benzo[a]pyrene-7,8-dihydrodiol => 7,8-Dihydro-7-hydroxy-8-S-glutathionyl-benzo[a]pyrene. Benzo[a]pyrene-7,8-dihydrodiol + Glutathione <=> 7,8-Dihydro-7-hydroxy-8-S-glutathionyl-benzo[a]pyrene + H2O (R07084, EC 2.5.1.18). Catalysed by glutathione S-transferase: GSTO2, GSTO1, GSTM3, GSTM5, GSTM4, GSTM2, MGST1, GSTA4, 105490853, 105490855, 105490856, 105490857, 105490936, MGST3, MGST2, 105497402, GSTT2B, 105497405, 105497406; prostaglandin-H2 D-isomerase / glutathione transferase: HPGDS; glutathione S-transferase kappa 1: GSTK1; glutathione S-transferase P: GSTP1.
* Benzo[a]pyrene-7,8-dihydrodiol => Benzo[a]pyrene-7,8-dihydrodiol-9,10-oxide. Benzo[a]pyrene-7,8-dihydrodiol + NADPH + Oxygen + H+ <=> Benzo[a]pyrene-7,8-dihydrodiol-9,10-oxide + NADP+ + H2O (R07085, EC 1.14.14.1, 1.14.14.-). Catalysed by cytochrome P450 family 1 subfamily A1: CYP1A1; cytochrome P450 family 1 subfamily B1: CYP1B1; cytochrome P450 family 3 subfamily A4: CYP3A4; cytochrome P450 family 2 subfamily C9: CYP2C9, CYP2C19.
* 9-Hydroxybenzo[a]pyrene => 9-Hydroxybenzo[a]pyrene-4,5-oxide. 9-Hydroxybenzo[a]pyrene + NADPH + Oxygen + H+ <=> 9-Hydroxybenzo[a]pyrene-4,5-oxide + NADP+ + H2O (R07087, EC 1.14.14.1, 1.14.14.-). Catalysed by cytochrome P450 family 1 subfamily A1: CYP1A1; cytochrome P450 family 1 subfamily B1: CYP1B1; cytochrome P450 family 3 subfamily A4: CYP3A4; cytochrome P450 family 2 subfamily C9: CYP2C9, CYP2C19.
* Benzo[a]pyrene-4,5-oxide => 4,5-Dihydro-4-hydroxy-5-S-glutathionyl-benzo[a]pyrene. Benzo[a]pyrene-4,5-oxide + Glutathione <=> 4,5-Dihydro-4-hydroxy-5-S-glutathionyl-benzo[a]pyrene (R07083, EC 2.5.1.18). Catalysed by glutathione S-transferase: GSTO2, GSTO1, GSTM3, GSTM5, GSTM4, GSTM2, MGST1, GSTA4, 105490853, 105490855, 105490856, 105490857, 105490936, MGST3, MGST2, 105497402, GSTT2B, 105497405, 105497406; prostaglandin-H2 D-isomerase / glutathione transferase: HPGDS; glutathione S-transferase kappa 1: GSTK1; glutathione S-transferase P: GSTP1.
* Benzo[a]pyrene => Benzo[a]pyrene-4,5-oxide + Benzo[a]pyrene-9,10-oxide + Benzo[a]pyrene-7,8-oxide. Benzo[a]pyrene + NADPH + Oxygen + H+ <=> Benzo[a]pyrene-7,8-oxide + NADP+ + H2O (R07080, EC 1.14.14.1, 1.14.14.-). Catalysed by cytochrome P450 family 1 subfamily A1: CYP1A1; cytochrome P450 family 1 subfamily B1: CYP1B1; cytochrome P450 family 3 subfamily A4: CYP3A4; cytochrome P450 family 2 subfamily C9: CYP2C9, CYP2C19.
* Benzo[a]pyrene => Benzo[a]pyrene-4,5-oxide + Benzo[a]pyrene-9,10-oxide + Benzo[a]pyrene-7,8-oxide. Benzo[a]pyrene + NADPH + Oxygen + H+ <=> Benzo[a]pyrene-4,5-oxide + NADP+ + H2O (R07081, EC 1.14.14.1, 1.14.14.-). Catalysed by cytochrome P450 family 1 subfamily A1: CYP1A1; cytochrome P450 family 1 subfamily B1: CYP1B1; cytochrome P450 family 3 subfamily A4: CYP3A4; cytochrome P450 family 2 subfamily C9: CYP2C9, CYP2C19.
* 1,1-Dichloroethylene => 2,2-Dichloroacetaldehyde. 1,1-Dichloroethylene + NADPH + Oxygen + H+ <=> 2,2-Dichloroacetaldehyde + NADP+ + H2O (R07088, EC 1.14.14.-). Catalysed by cytochrome P450 family 2 subfamily E1: CYP2E1.
* 2,2-Dichloroacetaldehyde => S-(2,2-Dichloro-1-hydroxy)ethyl glutathione. 2,2-Dichloroacetaldehyde + Glutathione <=> S-(2,2-Dichloro-1-hydroxy)ethyl glutathione (R07091, EC 2.5.1.18). Catalysed by glutathione S-transferase: GSTO2, GSTO1, GSTM3, GSTM5, GSTM4, GSTM2, MGST1, GSTA4, 105490853, 105490855, 105490856, 105490857, 105490936, MGST3, MGST2, 105497402, GSTT2B, 105497405, 105497406; prostaglandin-H2 D-isomerase / glutathione transferase: HPGDS; glutathione S-transferase kappa 1: GSTK1; glutathione S-transferase P: GSTP1.
* 1,1-Dichloroethylene => 1,1-Dichloroethylene epoxide. 1,1-Dichloroethylene + NADPH + Oxygen + H+ <=> 1,1-Dichloroethylene epoxide + NADP+ + H2O (R07089, EC 1.14.14.-). Catalysed by cytochrome P450 family 2 subfamily E1: CYP2E1.
* 1,1-Dichloroethylene epoxide => 2-(S-Glutathionyl)acetyl chloride. 1,1-Dichloroethylene epoxide + Glutathione <=> 2-(S-Glutathionyl)acetyl chloride + Hydrochloric acid (R07092, EC 2.5.1.18). Catalysed by glutathione S-transferase: GSTO2, GSTO1, GSTM3, GSTM5, GSTM4, GSTM2, MGST1, GSTA4, 105490853, 105490855, 105490856, 105490857, 105490936, MGST3, MGST2, 105497402, GSTT2B, 105497405, 105497406; prostaglandin-H2 D-isomerase / glutathione transferase: HPGDS; glutathione S-transferase kappa 1: GSTK1; glutathione S-transferase P: GSTP1.
* 2-(S-Glutathionyl)acetyl chloride => 2-(S-Glutathionyl)acetyl glutathione. 2-(S-Glutathionyl)acetyl chloride + Glutathione <=> 2-(S-Glutathionyl)acetyl glutathione + Hydrochloric acid (R07094, EC 2.5.1.18). Catalysed by glutathione S-transferase: GSTO2, GSTO1, GSTM3, GSTM5, GSTM4, GSTM2, MGST1, GSTA4, 105490853, 105490855, 105490856, 105490857, 105490936, MGST3, MGST2, 105497402, GSTT2B, 105497405, 105497406; prostaglandin-H2 D-isomerase / glutathione transferase: HPGDS; glutathione S-transferase kappa 1: GSTK1; glutathione S-transferase P: GSTP1.
* 1,1-Dichloroethylene => Chloroacetyl chloride. 1,1-Dichloroethylene + NADPH + Oxygen + H+ <=> Chloroacetyl chloride + NADP+ + H2O (R07090, EC 1.14.14.-). Catalysed by cytochrome P450 family 2 subfamily E1: CYP2E1.
* Chloroacetyl chloride => S-(2-Chloroacetyl)glutathione. Chloroacetyl chloride + Glutathione <=> S-(2-Chloroacetyl)glutathione + Hydrochloric acid (R07093, EC 2.5.1.18). Catalysed by glutathione S-transferase: GSTO2, GSTO1, GSTM3, GSTM5, GSTM4, GSTM2, MGST1, GSTA4, 105490853, 105490855, 105490856, 105490857, 105490936, MGST3, MGST2, 105497402, GSTT2B, 105497405, 105497406; prostaglandin-H2 D-isomerase / glutathione transferase: HPGDS; glutathione S-transferase kappa 1: GSTK1; glutathione S-transferase P: GSTP1.
* Trichloroethene => TCE epoxide. Trichloroethene + NADPH + Oxygen + H+ <=> TCE epoxide + NADP+ + H2O (R07098, EC 1.14.14.1, 1.14.14.-). Catalysed by cytochrome P450 family 1 subfamily A1: CYP1A1; cytochrome P450 family 1 subfamily A2: CYP1A2; cytochrome P450 family 2 subfamily E1: CYP2E1.
* Trichloroethene <=> Chloral. Trichloroethene + NADPH + Oxygen + H+ <=> Chloral + NADP+ + H2O (R07099, EC 1.14.14.1, 1.14.14.-). Catalysed by cytochrome P450 family 1 subfamily A1: CYP1A1; cytochrome P450 family 1 subfamily A2: CYP1A2; cytochrome P450 family 2 subfamily E1: CYP2E1.
* Chloral hydrate => Trichloroacetate. Chloral hydrate + NAD+ <=> Trichloroacetate + NADH + H+ (R07104, EC 1.2.1.5). Catalysed by aldehyde dehydrogenase (NAD(P)+): ALDH3B2 (105469696), ALDH3B1 (105469698), ALDH3A1 (105493335).
* Chloral hydrate => Trichloroethanol. Chloral hydrate + NADH + H+ <=> Trichloroethanol + NAD+ + H2O (R07105, EC 1.1.1.1). Catalysed by S-(hydroxymethyl)glutathione dehydrogenase / alcohol dehydrogenase: 105477045, ADH5 (105486384); alcohol dehydrogenase 1/7: ADH7 (105486373), 105486374, 105486376, 105486377, 105486378, 105486440; alcohol dehydrogenase 6: ADH6 (105486383); alcohol dehydrogenase 4: ADH4 (105486380).
* Trichloroethanol <=> Trichloroethanol glucuronide. Trichloroethanol + UDP-glucuronate <=> Trichloroethanol glucuronide + UDP (R07106, EC 2.4.1.17). Catalysed by glucuronosyltransferase: 105463617, 105463619, 105463620, 105473885, 105473888, 105473890, 105477357, 105477362, 105477363, UGT2A3 (105477364), 105477366, 112425211.
* Trichloroethanol => Trichloroacetate. Trichloroethanol + 2 NADPH + 2 Oxygen + 2 H+ <=> Trichloroacetate + 2 NADP+ + 3 H2O (R07107, EC 1.14.14.-). Catalysed by cytochrome P450 family 2 subfamily E1: CYP2E1.
* Trichloroethene => S-(1,2-Dichlorovinyl)glutathione. Trichloroethene + Glutathione <=> S-(1,2-Dichlorovinyl)glutathione + Hydrochloric acid (R07100, EC 2.5.1.18). Catalysed by glutathione S-transferase: GSTO2, GSTO1, GSTM3, GSTM5, GSTM4, GSTM2, MGST1, GSTA4, 105490853, 105490855, 105490856, 105490857, 105490936, MGST3, MGST2, 105497402, GSTT2B, 105497405, 105497406; prostaglandin-H2 D-isomerase / glutathione transferase: HPGDS; glutathione S-transferase kappa 1: GSTK1; glutathione S-transferase P: GSTP1.
* 1,2-Dibromoethane => 2-Bromoacetaldehyde. 1,2-Dibromoethane + NADPH + Oxygen + H+ <=> 2-Bromoacetaldehyde + NADP+ + H2O + Hydrobromic acid (R07112, EC 1.14.14.-). Catalysed by cytochrome P450 family 2 subfamily E1: CYP2E1.
* 2-Bromoacetaldehyde => S-(Formylmethyl)glutathione. 2-Bromoacetaldehyde + Glutathione <=> S-(Formylmethyl)glutathione + Hydrobromic acid (R07116, EC 2.5.1.18). Catalysed by glutathione S-transferase: GSTO2, GSTO1, GSTM3, GSTM5, GSTM4, GSTM2, MGST1, GSTA4, 105490853, 105490855, 105490856, 105490857, 105490936, MGST3, MGST2, 105497402, GSTT2B, 105497405, 105497406; prostaglandin-H2 D-isomerase / glutathione transferase: HPGDS; glutathione S-transferase kappa 1: GSTK1; glutathione S-transferase P: GSTP1.
* 1,2-Dibromoethane => Glutathione episulfonium ion. 1,2-Dibromoethane + Glutathione + H+ <=> Glutathione episulfonium ion + 2 Hydrobromic acid (R07113, EC 2.5.1.18). Catalysed by glutathione S-transferase: GSTO2, GSTO1, GSTM3, GSTM5, GSTM4, GSTM2, MGST1, GSTA4, 105490853, 105490855, 105490856, 105490857, 105490936, MGST3, MGST2, 105497402, GSTT2B, 105497405, 105497406; prostaglandin-H2 D-isomerase / glutathione transferase: HPGDS; glutathione S-transferase kappa 1: GSTK1; glutathione S-transferase P: GSTP1.
* Aflatoxin B1 => Aflatoxin Q1. Aflatoxin B1 + Oxygen + NADPH + H+ <=> Aflatoxin Q1 + H2O + NADP+ (R09404, EC 1.14.14.1, 1.14.14.-). Catalysed by cytochrome P450 family 3 subfamily A4: CYP3A4; cytochrome P450 family 3 subfamily A5: CYP3A5 (105497418).
* Aflatoxin B1 => Aflatoxin M1. Aflatoxin B1 + Oxygen + NADPH + H+ <=> Aflatoxin M1 + H2O + NADP+ (R09405, EC 1.14.14.1). Catalysed by cytochrome P450 family 1 subfamily A2: CYP1A2.
* Aflatoxin M1 => Aflatoxin-M1-8,9-epoxide. Aflatoxin M1 + Oxygen + NADPH + H+ <=> Aflatoxin-M1-8,9-epoxide + H2O + NADP+ (R09406, EC 1.14.14.1). Catalysed by cytochrome P450 family 2 subfamily A13: 105495311, 105495313, 105495316, 105495624.
* Aflatoxin B1 => Aflatoxin B1-endo-8,9-epoxide. Aflatoxin B1 + Oxygen + NADPH + H+ <=> Aflatoxin B1-endo-8,9-epoxide + H2O + NADP+ (R09407, EC 1.14.14.1). Catalysed by cytochrome P450 family 1 subfamily A2: CYP1A2.
* Aflatoxin B1 => Aflatoxin B1-exo-8,9-epoxide. Aflatoxin B1 + Oxygen + NADPH + H+ <=> Aflatoxin B1-exo-8,9-epoxide + H2O + NADP+ (R09408, EC 1.14.14.1, 1.14.14.-). Catalysed by cytochrome P450 family 1 subfamily A2: CYP1A2; cytochrome P450 family 2 subfamily A13: 105495311, 105495313, 105495316, 105495624; cytochrome P450 family 3 subfamily A4: CYP3A4; cytochrome P450 family 3 subfamily A5: CYP3A5.
* Aflatoxin B1-exo-8,9-epoxide => Aflatoxin B1exo-8,9-epoxide-GSH. Aflatoxin B1-exo-8,9-epoxide + Glutathione <=> Aflatoxin B1exo-8,9-epoxide-GSH (R09409, EC 2.5.1.18). Catalysed by glutathione S-transferase: GSTO2, GSTO1, GSTM3, GSTM5, GSTM4, GSTM2, MGST1, GSTA4, 105490853, 105490855, 105490856, 105490857, 105490936, MGST3, MGST2, 105497402, GSTT2B, 105497405, 105497406; prostaglandin-H2 D-isomerase / glutathione transferase: HPGDS; glutathione S-transferase kappa 1: GSTK1; glutathione S-transferase P: GSTP1.
* Aflatoxin B1-exo-8,9-epoxide => Aflatoxin B1 diol. Aflatoxin B1-exo-8,9-epoxide + H2O <=> Aflatoxin B1 diol (R09410, EC 3.3.2.9). Catalysed by microsomal epoxide hydrolase: EPHX1.
* 7,12-Dimethylbenz[a]anthracene => 1a,11b-Dihydro-4,9-dimethylbenz[a]anthra[3,4-b]oxirene. 7,12-Dimethylbenz[a]anthracene + Oxygen + NADPH + H+ <=> 1a,11b-Dihydro-4,9-dimethylbenz[a]anthra[3,4-b]oxirene + H2O + NADP+ (R09416, EC 1.14.14.1). Catalysed by cytochrome P450 family 1 subfamily B1: CYP1B1.
* 1a,11b-Dihydro-4,9-dimethylbenz[a]anthra[3,4-b]oxirene => trans-3,4-Dihydro-3,4-dihydroxy-7,12-dimethylbenz[a]anthracene. 1a,11b-Dihydro-4,9-dimethylbenz[a]anthra[3,4-b]oxirene + H2O <=> trans-3,4-Dihydro-3,4-dihydroxy-7,12-dimethylbenz[a]anthracene (R09417, EC 3.3.2.9). Catalysed by microsomal epoxide hydrolase: EPHX1.
* trans-3,4-Dihydro-3,4-dihydroxy-7,12-dimethylbenz[a]anthracene => (1aalpha,2beta,3alpha,11calpha)-1a,2,3,11c-Tetrahydro-6,11-dimethylbenzo[6,7]phenanthro[3,4-b]oxirene-2,3-diol. trans-3,4-Dihydro-3,4-dihydroxy-7,12-dimethylbenz[a]anthracene + Oxygen + NADPH + H+ <=> (1aalpha,2beta,3alpha,11calpha)-1a,2,3,11c-Tetrahydro-6,11-dimethylbenzo[6,7]phenanthro[3,4-b]oxirene-2,3-diol + H2O + NADP+ (R09418, EC 1.14.14.1). Catalysed by cytochrome P450 family 1 subfamily A1: CYP1A1; cytochrome P450 family 1 subfamily B1: CYP1B1.
* 4-(N-Nitrosomethylamino)-1-(3-pyridyl)-1-butanone => 4-(Methylnitrosamino)-1-(3-pyridyl)-1-butanol. 4-(N-Nitrosomethylamino)-1-(3-pyridyl)-1-butanone + NADPH + H+ <=> 4-(Methylnitrosamino)-1-(3-pyridyl)-1-butanol + NADP+ (R09420, EC 1.1.1.146, 1.1.1.184, 1.3.1.20). Catalysed by carbonyl reductase 1: 105472665; carbonyl reductase 3: CBR3 (105472663); 20alpha/3alpha-hydroxysteroid dehydrogenase / dihydrodiol dehydrogenase: 105490781, 105490782; corticosteroid 11-beta-dehydrogenase isozyme 1: HSD11B1 (105484905), HSD11B1L (105484933).
* 4-(Methylnitrosamino)-1-(3-pyridyl)-1-butanol => 1-(Methylnitrosoamino)-4-(3-pyridinyl)-1,4-butanediol. 4-(Methylnitrosamino)-1-(3-pyridyl)-1-butanol + Oxygen + NADPH + H+ <=> 1-(Methylnitrosoamino)-4-(3-pyridinyl)-1,4-butanediol + H2O + NADP+ (R09424, EC 1.14.14.1). Catalysed by cytochrome P450 family 2 subfamily A13: 105495311, 105495313, 105495316, 105495624.
* 4-(Methylnitrosamino)-1-(3-pyridyl)-1-butanol => alpha-[3-[(Hydroxymethyl)nitrosoamino]propyl]-3-pyridinemethanol. 4-(Methylnitrosamino)-1-(3-pyridyl)-1-butanol + Oxygen + NADPH + H+ <=> alpha-[3-[(Hydroxymethyl)nitrosoamino]propyl]-3-pyridinemethanol + H2O + NADP+ (R09425, EC 1.14.14.1). Catalysed by cytochrome P450 family 2 subfamily A13: 105495311, 105495313, 105495316, 105495624.
* Links 4-(Methylnitrosamino)-1-(3-pyridyl)-1-butanol and 4-(Methylnitrosamino)-1-(3-pyridyl)-1-butanol glucuronide. 4-(Methylnitrosamino)-1-(3-pyridyl)-1-butanol + UDP-glucuronate <=> 4-(Methylnitrosamino)-1-(3-pyridyl)-1-butanol glucuronide + UDP (R09426, EC 2.4.1.17). Catalysed by glucuronosyltransferase: 105463617, 105463619, 105463620, 105473885, 105473888, 105473890, 105477357, 105477362, 105477363, UGT2A3, 105477366, 112425211.
* Links 4-(Methylnitrosamino)-1-(3-pyridyl)-1-butanol and NNAL-N-glucuronide. 4-(Methylnitrosamino)-1-(3-pyridyl)-1-butanol + UDP-glucuronate <=> NNAL-N-glucuronide + UDP (R09427, EC 2.4.1.17). Catalysed by glucuronosyltransferase: 105463617, 105463619, 105463620, 105473885, 105473888, 105473890, 105477357, 105477362, 105477363, UGT2A3, 105477366, 112425211.
* 4-(N-Nitrosomethylamino)-1-(3-pyridyl)-1-butanone => 4-[(Hydroxymethyl)nitrosoamino]-1-(3-pyridinyl)-1-butanone. 4-(N-Nitrosomethylamino)-1-(3-pyridyl)-1-butanone + Oxygen + NADPH + H+ <=> 4-[(Hydroxymethyl)nitrosoamino]-1-(3-pyridinyl)-1-butanone + H2O + NADP+ (R09421, EC 1.14.14.1, 1.14.14.-). Catalysed by cytochrome P450 family 2 subfamily E1: CYP2E1; cytochrome P450 family 2 subfamily A13: 105495311, 105495313, 105495316, 105495624; cytochrome P450 family 2 subfamily D6: 105464350, CYP2D6 (105464352).
* 4-(N-Nitrosomethylamino)-1-(3-pyridyl)-1-butanone => 4-Hydroxy-4-(methylnitrosoamino)-1-(3-pyridinyl)-1-butanone. 4-(N-Nitrosomethylamino)-1-(3-pyridyl)-1-butanone + Oxygen + NADPH + H+ <=> 4-Hydroxy-4-(methylnitrosoamino)-1-(3-pyridinyl)-1-butanone + H2O + NADP+ (R09423, EC 1.14.14.1, 1.14.14.-). Catalysed by cytochrome P450 family 1 subfamily A1: CYP1A1; cytochrome P450 family 2 subfamily A13: 105495311, 105495313, 105495316, 105495624; cytochrome P450 family 3 subfamily A4: CYP3A4.
* 7,12-Dimethylbenz[a]anthracene => 7-Hydroxymethyl-12-methylbenz[a]anthracene. 7,12-Dimethylbenz[a]anthracene + Oxygen + NADPH + H+ <=> 7-Hydroxymethyl-12-methylbenz[a]anthracene + H2O + NADP+ (R09441, EC 1.14.14.-). Catalysed by cytochrome P450 family 2 subfamily B6: CYP2B6.
* 7-Hydroxymethyl-12-methylbenz[a]anthracene => 7-Hydroxymethyl-12-methylbenz[a]anthracene sulfate. 7-Hydroxymethyl-12-methylbenz[a]anthracene + 3'-Phosphoadenylyl sulfate <=> 7-Hydroxymethyl-12-methylbenz[a]anthracene sulfate + Adenosine 3',5'-bisphosphate (R09444, EC 2.8.2.14). Catalysed by bile-salt sulfotransferase: SULT2A1 (105478620).
* 7,12-Dimethylbenz[a]anthracene => 7,12-Dimethylbenz[a]anthracene 5,6-oxide. 7,12-Dimethylbenz[a]anthracene + Oxygen + NADPH + H+ <=> 7,12-Dimethylbenz[a]anthracene 5,6-oxide + H2O + NADP+ (R09442, EC 1.14.14.1). Catalysed by cytochrome P450 family 1 subfamily A1: CYP1A1; cytochrome P450 family 1 subfamily B1: CYP1B1.
* 7,12-Dimethylbenz[a]anthracene 5,6-oxide => trans-5,6-Dihydro-5,6-dihydroxy-7,12-dimethylbenz[a]anthracene. 7,12-Dimethylbenz[a]anthracene 5,6-oxide + H2O <=> trans-5,6-Dihydro-5,6-dihydroxy-7,12-dimethylbenz[a]anthracene (R09443, EC 3.3.2.9). Catalysed by microsomal epoxide hydrolase: EPHX1.
